D-ribose degradation in Coccidioides immitis RS

Class: Carbohydrate metabolism. Proteins placed by automatic annotation (unreviewed entries).

Sub-pathway: D-ribose 5-phosphate from beta-D-ribopyranose
Step 2 of 2: ribokinase (EC 2.7.1.15). Genes: CIMG_06461 (A0A0E1RW03)
  D-ribose + ATP = D-ribose 5-phosphate + ADP + H(+) [RHEA:13697]
